Glycolipid desaturation

Organism: Brassica napus
Source: Plant Reactome R-BNA-1119300

Inferred computationally, by protein orthology, from the curated rice pathway; names of forms and residue numbers follow that pathway's proteins.

Parent pathway: Fatty acid and lipid metabolism

Steps, following the curated links (steps without a link are placed after those that make their inputs):

(1) 18:1-16:1-MGDG->18:2-16:1-MGDG
18:1-16:1-MGDG → 18:2-16:1-MGDG
Location: cytosol
Enzyme or catalyst: Omega-6-fatty acid desaturase, omega-6 fatty acid desaturase activity
Where:
  Omega-6-fatty acid desaturase = any of Homologues of fatty acid desaturase (LOC_OS07G23410.1), Homologues of omega-6 fatty acid desaturase (LOC_OS08G34220.1)
  Homologues of fatty acid desaturase (LOC_OS07G23410.1) = any of LOC106452409, FAD2-1
  Homologues of omega-6 fatty acid desaturase (LOC_OS08G34220.1) = any of GSBRNA2T00062114001, LOC106376162, LOC106424191, GSBRNA2T00130387001
Followed by: step 2

(2) 18:2-16:1-MGDG->18:3-16:1-MGDG
18:2-16:1-MGDG → 18:3-16:1-MGDG
Location: cytosol
Enzyme or catalyst: Omega-3 fatty acid desaturase, omega-3 fatty acid desaturase activity (EC 1.14.99)
Where:
  Omega-3 fatty acid desaturase = any of Homologues of omega-3 fatty acid desaturase (LOC_OS07G49310.1), Homologues of omega-3 fatty acid desaturase (LOC_OS11G01340.1)
  Homologues of omega-3 fatty acid desaturase (LOC_OS07G49310.1) = any of GSBRNA2T00119687001, GSBRNA2T00078649001, GSBRNA2T00111604001, GSBRNA2T00111018001, LOC111197728, LOC106439274, LOC106418558
  Homologues of omega-3 fatty acid desaturase (LOC_OS11G01340.1) = any of FAD3, LOC106387896, LOC125585240, GSBRNA2T00048486001, BnaA04g17150D, GSBRNA2T00082771001
Followed by: step 3

(3) 18:3-16:1-MGDG->18:3-16:2-MGDG
18:3-16:1-MGDG → 18:3-16:2-MGDG
Location: cytosol
Enzyme or catalyst: Omega-6-fatty acid desaturase, omega-6 fatty acid desaturase activity
Followed by: step 8

(4) 18:2-16:1-MGDG->18:2-16:2-MGDG
18:2-16:1-MGDG → 18:2-16:2-MGDG
Location: cytosol
Enzyme or catalyst: Omega-6-fatty acid desaturase, omega-6 fatty acid desaturase activity
Followed by: step 9

(5) 18:1-16:1-MGDG->18:1-16:2-MGDG
18:1-16:1-MGDG → 18:1-16:2-MGDG
Location: cytosol
Enzyme or catalyst: Omega-6-fatty acid desaturase, omega-6 fatty acid desaturase activity
Followed by: step 10, step 6

(6) 18:1-16:2-MGDG->18:2-16:2-MGDG
18:1-16:2-MGDG → 18:2-16:2-MGDG
Location: cytosol
Enzyme or catalyst: Omega-6-fatty acid desaturase, omega-6 fatty acid desaturase activity
Followed by: step 9, step 7

(7) 18:2-16:2-MGDG->18:3-16:2-MGDG
18:2-16:2-MGDG → 18:3-16:2-MGDG
Location: cytosol
Enzyme or catalyst: Omega-3 fatty acid desaturase, omega-3 fatty acid desaturase activity (EC 1.14.99)
Followed by: step 8

(8) 18:3-16:2-MGDG->18:3-16:3-MGDG
18:3-16:2-MGDG → 18:3-16:3-MGDG
Location: cytosol
Enzyme or catalyst: Omega-3 fatty acid desaturase, omega-3 fatty acid desaturase activity (EC 1.14.99)

(9) 18:2-16:2-MGDG->18:2-16:3-MGDG
18:2-16:2-MGDG → 18:2-16:3-MGDG
Location: cytosol
Enzyme or catalyst: Omega-3 fatty acid desaturase, omega-3 fatty acid desaturase activity (EC 1.14.99)
Followed by: step 12

(10) 18:1-16:2-MGDG->18:1-16:3-MGDG
18:1-16:2-MGDG → 18:1-16:3-MGDG
Location: cytosol
Enzyme or catalyst: Omega-3 fatty acid desaturase, omega-3 fatty acid desaturase activity (EC 1.14.99)
Followed by: step 11

(11) 18:1-16:3-MGDG->18:2-16:3-MGDG
18:1-16:3-MGDG → 18:2-16:3-MGDG
Location: cytosol
Enzyme or catalyst: Omega-6-fatty acid desaturase, omega-6 fatty acid desaturase activity
Followed by: step 12

(12) 18:2-16:3-MGDG->18:3-16:3-MGDG
18:2-16:3-MGDG → 18:3-16:3-MGDG
Location: cytosol
Enzyme or catalyst: Omega-3 fatty acid desaturase, omega-3 fatty acid desaturase activity (EC 1.14.99)

(13) 18:1-16:0-MGDG->18:2-16:0-MGDG
18:1-16:0-MGDG → 18:2-16:0-MGDG
Location: cytosol
Enzyme or catalyst: Omega-6-fatty acid desaturase, omega-6 fatty acid desaturase activity
Followed by: step 14

(14) 18:2-16:0-MGDG->18:3-16:0-MGDG
18:2-16:0-MGDG → 18:3-16:0-MGDG
Location: cytosol
Enzyme or catalyst: Omega-3 fatty acid desaturase, omega-3 fatty acid desaturase activity (EC 1.14.99)

(15) 18:2-18:2-DGDG->18:3-18:2-DGDG
18:2-18:2-DGDG → 18:3-18:2-DGDG
Location: cytosol
Enzyme or catalyst: Omega-3 fatty acid desaturase, omega-3 fatty acid desaturase activity (EC 1.14.99)
Followed by: step 16

(16) 18:3-18:2-DGDG->18:3-18:3-DGDG
18:3-18:2-DGDG → 18:3-18:3-DGDG
Location: cytosol
Enzyme or catalyst: Omega-3 fatty acid desaturase, omega-3 fatty acid desaturase activity (EC 1.14.99)

(17) 18:2-18:2-DGDG->18:2-18:3-DGDG
18:2-18:2-DGDG → 18:2-18:3-DGDG
Location: cytosol
Enzyme or catalyst: Omega-3 fatty acid desaturase, omega-3 fatty acid desaturase activity (EC 1.14.99)
Followed by: step 18

(18) 18:2-18:3-DGDG->18:3-18:3-DGDG
18:2-18:3-DGDG → 18:3-18:3-DGDG
Location: cytosol
Enzyme or catalyst: Omega-3 fatty acid desaturase, omega-3 fatty acid desaturase activity (EC 1.14.99)

(19) 18:1-16:0-DGDG->18:2-16:0-DGDG
18:1-16:0-DGDG → 18:2-16:0-DGDG
Location: cytosol
Enzyme or catalyst: Omega-6-fatty acid desaturase, omega-6 fatty acid desaturase activity
Followed by: step 20

(20) 18:2-16:0-DGDG->18:3-16:0-DGDG
18:2-16:0-DGDG → 18:3-16:0-DGDG
Location: cytosol
Enzyme or catalyst: Omega-3 fatty acid desaturase, omega-3 fatty acid desaturase activity (EC 1.14.99)

(21) 18:2-18:2-MGDG->18:2-18:3-MGDG
18:2-18:2-MGDG → 18:2-18:3-MGDG
Location: cytosol
Enzyme or catalyst: Omega-3 fatty acid desaturase, omega-3 fatty acid desaturase activity (EC 1.14.99)
Followed by: step 22

(22) 18:2-18:3-MGDG->18:3-18:3-MGDG
18:2-18:3-MGDG → 18:3-18:3-MGDG
Location: cytosol
Enzyme or catalyst: Omega-3 fatty acid desaturase, omega-3 fatty acid desaturase activity (EC 1.14.99)

(23) 18:2-18:2-MGDG->18:3-18:2-MGDG
18:2-18:2-MGDG → 18:3-18:2-MGDG
Location: cytosol
Enzyme or catalyst: Omega-3 fatty acid desaturase, omega-3 fatty acid desaturase activity (EC 1.14.99)
Followed by: step 24

(24) 18:3-18:2-MGDG->18:3-18:3-MGDG
18:3-18:2-MGDG → 18:3-18:3-MGDG
Location: cytosol
Enzyme or catalyst: Omega-3 fatty acid desaturase, omega-3 fatty acid desaturase activity (EC 1.14.99)

(25) 16:0-18:2-DGDG->16:0-18:3-DGDG
16:0-18:2-DGDG → 16:0-18:3-DGDG
Location: cytosol
Enzyme or catalyst: Omega-3 fatty acid desaturase, omega-3 fatty acid desaturase activity (EC 1.14.99)

Genes (19): BnaA04g17150D, FAD2-1, FAD3, GSBRNA2T00048486001, GSBRNA2T00062114001, GSBRNA2T00078649001, GSBRNA2T00082771001, GSBRNA2T00111018001, GSBRNA2T00111604001, GSBRNA2T00119687001, GSBRNA2T00130387001, LOC106376162, LOC106387896, LOC106418558, LOC106424191, LOC106439274, LOC106452409, LOC111197728, LOC125585240